A KEGG organism pathway
Organism: Pocillopora damicornis (lace coral) (Eukaryotes > Animals > other Eumetazoa > Cnidarians)
Projected from a reference pathway through KEGG orthologs, so not all of it need apply to this organism.

## Reactions
  Phenylpyruvate <=> L-Phenylalanine. L-Phenylalanine + 2-Oxoglutarate <=> Phenylpyruvate + L-Glutamate (R00694, EC 2.6.1.1, 2.6.1.5, 2.6.1.9). Catalysed by tyrosine aminotransferase: 113668021; histidinol-phosphate aminotransferase: 113677090; aspartate aminotransferase, cytoplasmic: 113669683; aspartate aminotransferase, mitochondrial: 113668032.
  Phenylpyruvate => 2-Hydroxyphenylacetate. Phenylpyruvate + Oxygen <=> 2-Hydroxyphenylacetate + CO2 (R01372, EC 1.13.11.27). Catalysed by 4-hydroxyphenylpyruvate dioxygenase: 113666259.
  Phenylpyruvate <=> 2-Hydroxy-3-phenylpropenoate (R01378, EC 5.3.2.1). Catalysed by phenylpyruvate tautomerase: 113685667.
  2-Phenylacetamide => Phenylacetic acid. 2-Phenylacetamide + H2O <=> Phenylacetic acid + Ammonia (R02540, EC 3.5.1.4). Catalysed by amidase: 113683160, 113683162, 113679432, 113679439.
  Phenethylamine <=> Phenylacetaldehyde. Phenethylamine + Oxygen + H2O <=> Phenylacetaldehyde + Ammonia + Hydrogen peroxide (R02613, EC 1.4.3.4). Catalysed by monoamine oxidase: 113682889, 113667001, 113686932.
  L-Phenylalanine => L-Tyrosine. Tetrahydrobiopterin + L-Phenylalanine + Oxygen <=> Dihydrobiopterin + L-Tyrosine + H2O (R01795, EC 1.14.16.1). Catalysed by phenylalanine-4-hydroxylase: 113668697.

The pathway described above: Phenylalanine metabolism - Pocillopora damicornis (lace coral)
KEGG pathway pdam00360
Class: Metabolism > Amino acid metabolism
